Arachidonic acid metabolism - Candida tropicalis
KEGG pathway ctp00590
Organism: Candida tropicalis (Eukaryotes > Fungi > Ascomycetes > Pichiomycetes)
Genes are placed on KEGG's reference pathway by orthology. The organism may not use every step.
Class: Metabolism > Lipid metabolism

## Reactions
  Phosphatidylcholine <=> Arachidonate. Phosphatidylcholine + H2O <=> 1-Acyl-sn-glycero-3-phosphocholine + Arachidonate (R01317, EC 3.1.1.4). Catalysed by TAG lipase / steryl ester hydrolase / phospholipase A2 / LPA acyltransferase: CTRG_06185.
  Leukotriene A4 => Leukotriene B4. Leukotriene A4 + H2O <=> Leukotriene B4 (R03057, EC 3.3.2.6). Catalysed by leukotriene-A4 hydrolase: CTRG_03303.
